Pathway: Phenazine biosynthesis - Qingshengfaniella alkalisoli
KEGG pathway lit00405
Organism: Qingshengfaniella alkalisoli (Prokaryotes > Bacteria > Alphaproteobacteria > Qingshengfaniella)
Projected from a reference pathway through KEGG orthologs, so not all of it need apply to this organism.
Only part of this genome's gene assignments is listed here.
Class: Metabolism > Biosynthesis of other secondary metabolites

## Reactions
  Chorismate => Anthranilate. Chorismate + L-Glutamine <=> Anthranilate + Pyruvate + L-Glutamate (R00986, EC 4.1.3.27). Catalysed by anthranilate synthase component I: FPZ52_06070; anthranilate synthase component II: FPZ52_06080.
